Arginine and proline metabolism in Bacteroides togonis (metagenomic species pangenome msp_0187)
Subsystem of Gut microbiome atlas model msp_0187, a genome-scale metabolic model of Bacteroides togonis (metagenomic species pangenome msp_0187). It holds 25 reactions.
The model file names no subsystems; reactions are grouped by the subsystem or pathway that their identifiers have in BiGG, VMH, KEGG or MetaCyc, so a group may be only a fragment of its pathway.

- H2O + L-Arginine → Ornithine + Urea in the cytosol. L-Arginine amidinohydrolase (EC 3.5.3.1), no gene assigned.
- 2-Oxoglutarate + Ornithine ⇌ L-Glutamate + L-Glutamate5-semialdehyde in the cytosol. L-Ornithine:2-oxo-acid aminotransferase (EC 2.6.1.13), no gene assigned.
- ATP + L-Glutamate + H+ ⇌ ADP + L-Glutamyl 5-phosphate in the cytosol. ATP:L-glutamate 5-phosphotransferase (EC 2.7.2.11), no gene assigned.
- NADP + Phosphate + L-Glutamate5-semialdehyde ⇌ NADPH + L-Glutamyl 5-phosphate in the cytosol. L-Glutamate-5-semialdehyde:NADP+ 5-oxidoreductase (phosphorylationg) (EC 1.2.1.41), no gene assigned.
- 2-Oxoglutarate + Putrescine ⇌ L-Glutamate + 4-Aminobutanal in the cytosol. putrescine:2-oxoglutarate aminotransferase (EC 2.6.1.29, 2.6.1.82), no gene assigned.
- 2-Oxoglutarate + N-Acetylornithine ⇌ L-Glutamate + 2-Acetamido-5-oxopentanoate in the cytosol. N2-Acetyl-L-ornithine:2-oxoglutarate aminotransferase (EC 2.6.1.11), no gene assigned.
- NADP + Phosphate + 2-Acetamido-5-oxopentanoate ⇌ NADPH + n-acetylglutamyl-phosphate in the cytosol. N-Acetyl-L-glutamate-5-semialdehyde:NADP+ 5-oxidoreductase (EC 1.2.1.38), no gene assigned.
- ATP + H+ + N-Acetyl-L-glutamate ⇌ ADP + n-acetylglutamyl-phosphate in the cytosol. ATP:N-acetyl-L-glutamate 5-phosphotransferase (EC 2.7.2.8), no gene assigned.
- H2O + NADP + 4-Aminobutanal → NADPH + 2 H+ + GABA in the cytosol. 4-Aminobutyraldehyde:NAD+ oxidoreductase (EC 1.2.1.3), no gene assigned.
- H2O + Homocarnosine ⇌ L-Histidine + GABA in the cytosol. alpha-Aminobutyryl histidine hydrolase (EC 3.4.13.3), no gene assigned.
- H2O + NAD + 4-Aminobutanal → NADH + 2 H+ + GABA in the cytosol. 4-aminobutanal:NAD+ 1-oxidoreductase (EC 1.2.1.19, 1.2.1.3), no gene assigned.
- L-Arginine + H+ → CO2 + Agmatine in the cytosol. L-Arginine carboxy-lyase (EC 4.1.1.19), no gene assigned.
- H2O + Agmatine → NH3 + N-Carbamoylputrescine in the cytosol. Agmatine iminohydrolase (EC 3.5.3.12), no gene assigned.
- H2O + 2 H+ + N-Carbamoylputrescine → CO2 + NH3 + Putrescine in the cytosol. N-Carbamoylputrescine amidohydrolase (EC 3.5.1.53), no gene assigned.
- Acetyl-CoA + Putrescine → CoA + H+ + N-Acetylputrescine in the cytosol. Acetyl-CoA:alkane-alpha,omega-diamine N-acetyltransferase (EC 2.3.1.57), no gene assigned.
- H2O + N-Acetylornithine → Acetate + Ornithine in the cytosol. N2-Acetyl-L-ornithine amidohydrolase (EC 3.5.1.14, 3.5.1.16), no gene assigned.
- NAD + L-Proline ⇌ NADH + H+ + 1-Pyrroline-5-carboxylate in the cytosol. L-Proline:NAD+ 5-oxidoreductase (EC 1.5.1.2), no gene assigned.
- NADP + L-Proline ⇌ NADPH + H+ + 1-Pyrroline-5-carboxylate in the cytosol. L-Proline:NADP+ 5-oxidoreductase (EC 1.5.1.2), no gene assigned.
- H+ + D-Proline + Dihydrolipoate → 5-Aminopentanoate + Lipoate in the cytosol. 5-Aminopentanoate:lipoate oxidoreductase (cyclizing) (EC 1.4.1.12, 1.21.4.1), no gene assigned.
- H2O + 4-Guanidinobutanamide → NH3 + 4-Guanidinobutanoate in the cytosol. 4-Guanidinobutanamide amidohydrolase (EC 3.5.1.4), no gene assigned.
- NAD + trans-4-Hydroxy-L-proline ⇌ NADH + H+ + 3-Hydroxy-L-1-pyrroline-5-carboxylate in the cytosol. trans-4-Hydroxy-L-proline:NAD+ 5-oxidoreductase (EC 1.5.1.2, 1.5.1.12), no gene assigned.
- NADP + trans-4-Hydroxy-L-proline ⇌ NADPH + H+ + 3-Hydroxy-L-1-pyrroline-5-carboxylate in the cytosol. trans-4-Hydroxy-L-proline:NADP+ 5-oxidoreductase (EC 1.5.1.2, 1.5.1.12), no gene assigned.
- H2O + NAD + N4-Acetylaminobutanal → NADH + 2 H+ + 4-Acetamidobutanoate in the cytosol. N4-Acetylaminobutanal:NAD+ oxidoreductase (EC 1.2.1.3), no gene assigned.
- Pyruvate + L-Arginine ⇌ L-Alanine + 2-Oxo-5-guanidinopentanoate in the cytosol. L-arginine:pyruvate aminotransferase (EC 2.6.1.84), no gene assigned.
- Carbamoylphosphate + N2-Succinyl-L-ornithine ⇌ Phosphate + N-Succinyl-L-citrulline in the cytosol. carbamoyl-phosphate:N2-succinyl-L-ornithine carbamoyltransferase (EC 2.1.3.11), no gene assigned.